# Cell wall organisation > hemicellulose > xyloglucan > biosynthesis > galactosyltransferase (XLT2)

Organism: Saccharum spontaneum
Source: MapMan bin assignment (PLAZA 5.0)

Genes assigned to this bin (1):
- Sspon.05G0023770-2C

Identifier: 21.2.1.1.6
Parent bin: Cell wall organisation > hemicellulose > xyloglucan > biosynthesis
